MapMan bin: Phytohormone action > ethylene > perception and signal transduction > receptor regulatory factor (TRP1)
Species: Secale cereale
Database: MapMan bin assignment (PLAZA 5.0)
Identifier: 11.5.2.3
Parent bin: Phytohormone action > ethylene > perception and signal transduction

Genes assigned to this bin (2):
- GWHGASIY027595
- GWHGASIY027811
